One subsystem of AGORA2 Helicobacter fennelliae NCTC13102, a genome-scale metabolic model of Helicobacter fennelliae NCTC13102, version 2.01: 6 reactions and 6 genes.
Reactions are grouped by the subsystem they have in other AGORA2 strains.

reaction | equation | compartment | EC | gene rule | PMID
D-Fructose 1-Phosphate D-Glyceraldehyde-3-Phosphate-Lyase | D-Fructose 1-phosphate <-> Dihydroxyacetone phosphate + D-Glyceraldehyde | cytoplasm | 4.1.2.13 | DRZ97_RS01255 | -
Mannose-1-Phosphate Guanylyltransferase (GDP) | GDP + proton + D-Mannose 1-phosphate -> GDP-alpha-D-mannose(2-) + hydrogenphosphate | cytoplasm | 2.7.7.22 | DRZ97_RS01745 | -
GDP-D-Mannose Dehydratase | GDP-alpha-D-mannose(2-) -> GDP-4-dehydro-6-deoxy-alpha-D-mannose(2-) + Water | cytoplasm | 4.2.1.47 | DRZ97_RS02060 or DRZ97_RS08295 | -
GDP-L-Fucose Synthase | GDP-4-dehydro-6-deoxy-alpha-D-mannose(2-) + proton + Nicotinamide adenine dinucleotide phosphate - reduced -> GDP-L-fucose(2-) + Nicotinamide adenine dinucleotide phosphate | cytoplasm | 1.1.1.271 | DRZ97_RS03260 | -
Phosphomannomutase | D-Mannose 1-phosphate <-> D-Mannose 6-phosphate | cytoplasm | 5.4.2.8 | DRZ97_RS05180 | -
Mannose-6-Phosphate Isomerase | D-Mannose 6-phosphate <-> D-Fructose 6-phosphate | cytoplasm | 5.3.1.8 | DRZ97_RS01745 | -

Subsystem: Fructose and mannose metabolism